Organism: Mus musculus
Source: Rat Genome Database Pathway Ontology annotations
Evidence codes: ISO sequence orthology

Genes annotated directly (4):
- Slc2a1 (solute carrier family 2 (facilitated glucose transporter), member 1): ISO PMID:15449578; ISO PMID:15466941; ISO PMID:2211693
- Slc2a2 (solute carrier family 2 (facilitated glucose transporter), member 2): ISO PMID:15449578
- Slc2a3 (solute carrier family 2 (facilitated glucose transporter), member 3): ISO PMID:15449578; ISO PMID:15466941
- Slc2a4 (solute carrier family 2 (facilitated glucose transporter), member 4): ISO PMID:15449578; ISO PMID:15466941

Further genes annotated to more specific terms (73):
a Actr2 Actr3 Akt1 Akt2 Arpc1a Arpc1b Arpc2 Arpc3 Arpc4 Arpc5 Baiap2 Calm1 Calm2 Calm3 Cbl Cfl1 Crk Cyfip1 Dennd1c Dennd4a Dennd4b Dennd4c Gsk3b Gys1
Ins2 Insr Iqgap1 Kif3a Kif5b Limk1 Lnpep Myo1c Myo5a Myo5b Pak1 Plekhg4 Ppp1cc Ppp1r3a Prex1 Prkci Prkcz Rab10 Rab11a Rab13 Rab14 Rab2a Rab3ip Rab4a Rab5a
Rab8a Rab8b Rac1 Rapgef1 Rhoq Sfn Snap23 Sorbs1 Ssh1 Stx4a Stxbp3 Stxbp4 Tbc1d1 Tbc1d4 Tiam1 Trip10 Vamp2 Ywhab Ywhae Ywhag Ywhah Ywhaq Ywhaz

Pathway: facilitative sugar transporter mediated glucose transport pathway
The GLUT family contains 14 members in mammals which can be grouped into 3 classes based on sequence similarities. The members of group I (best characterized) and of group III transporters facilitate glucose transport.
Identifier: PW:0000560
Parent terms: is a glucose transport pathway
Child terms with annotated genes: insulin responsive facilitative sugar transporter mediated glucose transport pathway (74); altered facilitative sugar transporter mediated glucose transport pathway (2)
